Gluconeogenesis in Croceibacterium atlanticum

Class: Carbohydrate biosynthesis. Proteins placed by automatic annotation (unreviewed entries).

Member: pyruvate, water dikinase (EC 2.7.9.2). Genes: ppsA_1 (WYH_02530, A0A0F7KXM0), ppsA_3 (WYH_03207, A0A0F7KYA3), ppsA_2 (WYH_02933, A0A0F7KYR6)
  pyruvate + ATP + H2O = phosphoenolpyruvate + AMP + phosphate + 2 H(+) [RHEA:11364]
Member: glucose-6-phosphate isomerase (EC 5.3.1.9). Genes: pgi (WYH_00735, A0A0F7KQF0)
  alpha-D-glucose 6-phosphate = beta-D-fructose 6-phosphate [RHEA:11816]
Member: triose-phosphate isomerase (EC 5.3.1.1). Genes: tpiA (WYH_00597, A0A0F7KM64)
  D-glyceraldehyde 3-phosphate = dihydroxyacetone phosphate [RHEA:18585]
Member: phosphoenolpyruvate carboxykinase (ATP) (EC 4.1.1.49). Genes: pckA (WYH_00995, A0A0F7KNF3)
  oxaloacetate + ATP = phosphoenolpyruvate + ADP + CO2 [RHEA:18617]
